Valine, leucine and isoleucine degradation in Nocardiopsis lucentensis DSM 44048
Subsystem of EMBL GEMs Nocardiopsis lucentensis DSM 44048, a genome-scale metabolic model of Nocardiopsis lucentensis DSM 44048. It holds 5 reactions and 3 genes.
The model file names no subsystems; reactions are grouped by the subsystem or pathway that their identifiers have in BiGG, VMH, KEGG or MetaCyc, so a group may be only a fragment of its pathway.

1. 3-hydroxyacyl-CoA dehydratase (3-hydroxyisobutyryl-CoA) (mitochondria), EC 4.2.1.17
   H2O + 2-Methylprop-2-enoyl-CoA => (S)-3-Hydroxyisobutyryl-CoA  (cytosol)

2. 2 Methylprop 2 enoyl CoA  2 Methylbut 2 enoyl CoA, EC 4.2.1.17
   H2O + Trans-2-Methylbut-2-enoyl-CoA <=> (S)-3-Hydroxy-2-methylbutyryl-CoA  (cytosol)
   Genes: WP_040688932.1

3. 3 hydroxyacyl CoA dehydrogenase  2 Methylacetoacetyl CoA, EC 1.1.1.35
   NAD+ + (S)-3-Hydroxy-2-methylbutyryl-CoA <=> H+ + NADH + 2-Methyl-3-acetoacetyl-CoA  (cytosol)

4. 2-Methylacetyl-CoA thiolase, EC 2.3.1.9
   CoA + 2-Methyl-3-acetoacetyl-CoA => Acetyl-CoA + Propanoyl-CoA  (cytosol)
   Genes: WP_017597545.1 or WP_017598057.1

5. 2-oxoisovalerate dehydrogenase (acylating; 3-methyl-2-oxopentanoate), EC 1.2.1.25
   (S)-3-Methyl-2-oxopentanoate + CoA + NAD+ => CO2 + NADH + 2-Methylbutanoyl-CoA  (cytosol)

Genes: WP_040688932.1, WP_017597545.1, WP_017598057.1